Organism: Rattus norvegicus (translated from human by orthology)
Modification: phosphorylation

Substrates and sites (the sources may list a subunit or partner of the modifying enzyme):
Arhgdia: Ser34 [PhosphoSite]; Ser101 [PhosphoSite]
H4c2; Hist1h4m; H4c16: Ser48 [PhosphoSite, REACH, Sparser, dbPTM; PMID 21724829, 21763476, 24459726, 25424540, 26885753, 28007610, 16807684, 17081983, 18669648, 19007248, 19690332]
Jun: Thr2 [PhosphoSite, SIGNOR; PMID 21177766]; Thr8 [PhosphoSite, SIGNOR, dbPTM; PMID 21177766]; Thr89 [PhosphoSite, SIGNOR, dbPTM; PMID 21177766]; Thr93 [PhosphoSite, RLIMS-P, SIGNOR, dbPTM, phosphoELM; PMID 21177766]; Thr289 [SIGNOR; PMID 21177766]
Map2k1: Ser298 [PhosphoSite]
Mapk6: Ser189 [HPRD, PhosphoSite, Reactome, phosphoELM]
Mknk1: Ser27 [SIGNOR; PMID 15234964]
Myc: Thr358 [KEA, NCI-PID, PhosphoSite, REACH; PMID 14749374, 29695509]; Ser373 [KEA, NCI-PID, PhosphoSite; PMID 14749374]; Thr400 [KEA, NCI-PID, PhosphoSite, RLIMS-P; PMID 14749374, 29695509]
Myl9: Ser20 [HPRD, KEA, PhosphoSite, phosphoELM; PMID 10047984, 10356987, 2526655, 89323116]
Mylk: Ser1803 [HPRD, KEA, PhosphoSite, SIGNOR, phosphoELM; PMID 10748018, 18088087, 2160950]
Nf2: Ser514 [HPRD, KEA, PhosphoSite, REACH, RLIMS-P, SIGNOR, Sparser, phosphoELM; PMID 11719502, 11782491, 14981079, 15378014, 17081983, 18071304, 20302846, 28007610]
[this protein]: Ser19 [HPRD, KEA, PhosphoSite, Reactome, SIGNOR; PMID 10075701]; Ser20 [HPRD, KEA, PhosphoSite, RLIMS-P, Reactome, SIGNOR; PMID 10075701, 26412398]; Ser55 [HPRD, KEA, PhosphoSite, Reactome, SIGNOR; PMID 10075701]; Ser141 [HPRD, KEA, PhosphoSite, RLIMS-P, SIGNOR, phosphoELM; PMID 10075701, 16204230, 16964243, 18212344, 18669648, 18767875, 19413330, 19415658, 19651622, 19664994, 19664995, 20058876, 20068231, 20166139]; Ser192 [HPRD, KEA, PhosphoSite, Reactome, SIGNOR; PMID 10075701]; Ser197 [HPRD, KEA, PhosphoSite, Reactome, SIGNOR; PMID 10075701, 18212344, 20068231]; Thr402 [HPRD, KEA, PhosphoSite, RLIMS-P, Reactome, SIGNOR; PMID 16204230, 16837009, 20068231, 9786869, 10075701, 10880965, 12907671, 18176785, 20209159, 21098037, 9693111, 9836597]
Prkd1: Ser203 [PhosphoSite]
Prl: Ser206 [KEA, PhosphoSite, SIGNOR, phosphoELM; PMID 11943200, 19555049]
Rlc-a: Ser20 [SIGNOR; PMID 10047984]
Rps6: Ser235 [HPRD, KEA, PhosphoSite, SIGNOR, phosphoELM; PMID 17287340, 17322306, 18669648, 18767875, 15358595, 15471950, 16083285, 17081983, 1985906, 86287375]; Ser236 [HPRD, KEA, PhosphoSite, SIGNOR, phosphoELM; PMID 17287340, 17322306, 18669648, 18767875, 15358595, 15471950, 16083285, 17081983, 1985906, 92042229]; Ser240 [HPRD, KEA, PhosphoSite, SIGNOR, phosphoELM; PMID 17287340, 17322306, 18669648, 19007248, 16083285, 17081983, 1985906, 93179470]; Ser242 [HPRD, KEA, PhosphoSite, SIGNOR, phosphoELM; PMID 18669648, 1985906]
Smad2: Ser417 [PhosphoSite, REACH, Sparser; PMID 22393057, 25332839, 31586040, 32210029]; Ser464 [PhosphoSite]; Ser465 [PhosphoSite]; Ser467 [PhosphoSite]
Syn1: Ser9 [HPRD, KEA, PhosphoSite, SIGNOR; PMID 10571231, 12237306]
Vim: Ser26 [SIGNOR; PMID 11895474]; Ser39 [HPRD, KEA, PhosphoSite, SIGNOR, phosphoELM; PMID 11895474, 17287340, 18669648, 18767875, 19007248, 19691289, 20058876, 20068231, 2500966, 12761892]; Ser51 [HPRD, KEA, PhosphoSite, phosphoELM; PMID 11895474, 18212344, 18669648, 19007248, 19664995, 19691289, 20068231, 12761892, 15713670]; Ser66 [SIGNOR; PMID 11895474]; Ser73 [HPRD, KEA, PhosphoSite, SIGNOR, phosphoELM; PMID 11895474, 18578522, 18669648, 19007248, 19651622, 20068231, 20166139, 11420699, 12458200, 14722118, 17081983]

Enzyme: Pak2
Protein name: Serine/threonine-protein kinase PAK 2